Ethanolamine degradation in Sphaerotilus hippei

Class: Amine and polyamine degradation. Proteins placed by automatic annotation (unreviewed entries).

Member: ethanolamine ammonia-lyase (EC 4.3.1.7). Genes: eutB (C7444_103276, A0A318H6V6), eutC (C7444_103277, A0A318HBR8)
  ethanolamine = acetaldehyde + NH4(+) [RHEA:15313]
